Cell cycle organisation > mitosis and meiosis > meiotic recombination > meiotic crossover > class I interference-sensitive crossover pathway > MSH4-MSH5 Holliday junction stabilizing heterodimer > component MSH5
Tripterygium wilfordii, MapMan bin assignment (PLAZA 5.0)

Identifier: 13.3.5.5.1.2.2
Parent bin: Cell cycle organisation > mitosis and meiosis > meiotic recombination > meiotic crossover > class I interference-sensitive crossover pathway > MSH4-MSH5 Holliday junction stabilizing heterodimer

Genes assigned to this bin (1):
- TWI38G0959
